AGORA2 Anaerostipes hadrus ERR1022473: Starch and sucrose metabolism
Organism: Anaerostipes hadrus ERR1022473
9 reactions and 12 genes.

1. Amylomaltase (maltotriose) (AMALT1), EC 2.4.1.25
   Maltose + maltotriose → D-glucose + Maltotetraose  (cytosol)
   Genes: ERR1022473.contigs.RAST.CDS.2798

2. Amylomaltase (maltotetraose) (AMALT2), EC 2.4.1.25
   Maltose + Maltotetraose → D-glucose + maltopentaose  (cytosol)
   Genes: ERR1022473.contigs.RAST.CDS.2798

3. Amylomaltase (maltopentaose) (AMALT3), EC 2.4.1.25
   Maltose + maltopentaose → D-glucose + Maltohexaose  (cytosol)
   Genes: ERR1022473.contigs.RAST.CDS.2798

4. Amylomaltase (maltohexaose) (AMALT4), EC 2.4.1.25
   Maltose + Maltohexaose → D-glucose + maltoheptaose  (cytosol)
   Genes: ERR1022473.contigs.RAST.CDS.2798

5. beta-fructofuranosidase (FFSD), EC 3.2.1.26
   H2O + Sucrose 6-phosphate → D-Fructose + D-Glucose 6-phosphate  (cytosol)
   Genes: ERR1022473.contigs.RAST.CDS.266 or ERR1022473.contigs.RAST.CDS.2187 or ERR1022473.contigs.RAST.CDS.1027

6. glycogen synthase (ADPGlc) (GLCS1), EC 2.4.1.21
   ADP alpha-D-glucoside(2-) → ADP + Glycogen + H+  (cytosol)
   Genes: ERR1022473.contigs.RAST.CDS.2680 or ERR1022473.contigs.RAST.CDS.59

7. glycogen phosphorylase (GLCP)
   Glycogen + phosphate → D-Glucose 1-phosphate  (cytosol)
   Genes: ERR1022473.contigs.RAST.CDS.143 or ERR1022473.contigs.RAST.CDS.2681 or ERR1022473.contigs.RAST.CDS.2682

8. maltose-6-phosphate hydrolase (MALT6PH), EC 3.2.1.122
   H2O + Maltose 6-phosphate → D-Glucose 6-phosphate + D-glucose  (cytosol)
   Genes: ERR1022473.contigs.RAST.CDS.622

9. maltose O-acetyltransferase (MALTATr), EC 2.3.1.79
   Acetyl-CoA + Maltose ⇌ Acetyl-maltose + CoA  (cytosol)
   Genes: ERR1022473.contigs.RAST.CDS.2463 or ERR1022473.contigs.RAST.CDS.2162

Genes: ERR1022473.contigs.RAST.CDS.2798, ERR1022473.contigs.RAST.CDS.266, ERR1022473.contigs.RAST.CDS.2187, ERR1022473.contigs.RAST.CDS.1027, ERR1022473.contigs.RAST.CDS.143, ERR1022473.contigs.RAST.CDS.2681, ERR1022473.contigs.RAST.CDS.2682, ERR1022473.contigs.RAST.CDS.2680, ERR1022473.contigs.RAST.CDS.59, ERR1022473.contigs.RAST.CDS.622, ERR1022473.contigs.RAST.CDS.2463, ERR1022473.contigs.RAST.CDS.2162